Organism: Oryza sativa ssp. indica
Source: MapMan bin assignment (PLAZA 5.0)

CCT chaperonin complex (11):
OsR498G0203326000.01, OsR498G0203620800.01, OsR498G0306571500.01, OsR498G0307232500.01, OsR498G0409039700.01, OsR498G0509733400.01, OsR498G0511321100.01, OsR498G0612698700.01, OsR498G0612773400.01, OsR498G0613212200.01, OsR498G1019034400.01

Prefoldin co-chaperone complex (6):
OsR498G0306604800.01, OsR498G0203747500.01, OsR498G0203323100.01, OsR498G1221624500.01, OsR498G1120379500.01, OsR498G1221885700.01

Post-CCT pathway (6):
OsR498G0101341500.01, OsR498G0204111500.01, OsR498G0205006500.01, OsR498G0409542000.01, OsR498G0509571100.01, OsR498G1019015800.01

MapMan bin: Cytoskeleton organisation > actin and tubulin folding
Identifier: 20.3
Parent bin: Cytoskeleton organisation
Child terms with annotated genes: Cytoskeleton organisation > actin and tubulin folding > CCT chaperonin folding complex (11); Cytoskeleton organisation > actin and tubulin folding > Prefoldin co-chaperone complex (6); Cytoskeleton organisation > actin and tubulin folding > post-CCT Tubulin folding pathway (6)
